Zeatin biosynthesis in Drosophila pseudoobscura pseudoobscura
Subsystem of Path2Models BMID000000141354, a genome-scale metabolic model of Drosophila pseudoobscura pseudoobscura. It holds 1 reaction and 1 gene.
The model assigns no subsystems; reactions are grouped by the KEGG pathway of their KEGG reaction, so a group may be only a fragment of its pathway. Arrows are two-way because the pipeline did not curate directions.

1. delta2-isopentenyl-diphosphate:tRNA isopentenyltransferase, EC 2.5.1.75, 2.5.1.8
   Dimethylallyl diphosphate + polynucleotide <-> diphosphate(3-) + tRNA containing 6-isopentenyladenosine  (intracellular)
   Genes: Dpse_GA16221